A KEGG organism pathway
Organism: Alligator sinensis (Chinese alligator) (Eukaryotes > Animals > Reptiles > Crocodylia)
Derived from the reference map by orthology, which does not show that the pathway is active here.

Interactions and regulation (reference wiring, genes placed by orthology)
* Key: -> activation, -| inhibition, => induced expression, =| repressed expression, --- binding, -+- dissociation, ..> indirect effect, -/- lost interaction, ... state change.
* SORBS1 --- FLOT2/FLOT1
* RAPGEF1 --- CBL/CBLB
* RAPGEF1 -> RHOQ
* CRKL/CRK -> RHOQ
* EXOC7 --- RHOQ
* EXOC7 ..> SLC2A4
* SLC2A4 is linked to D-Glucose (relation type not given)
* TRIP10 --- RHOQ
* TRIP10 ..> SLC2A4
* SOCS1 group (SOCS1, SOCS2, SOCS3, SOCS4, 102388724 [SOCS1]) -| INSR (dephosphorylation)
* INSR -> SH2B2; CBL/CBLB; SHC1 group (SHC1, SHC2, SHC3, SHC4); IRS1/IRS2/IRS4 (phosphorylation)
* SH2B2 -> CBL/CBLB (inhibition)
* IRS1/IRS2/IRS4 -> GRB2; PIK3CB group (PIK3CB, PIK3CA, PIK3CD, PIK3R2, PIK3R1, 102380057 [PIK3R1_2_3])
* PIK3CB group -> PRKCZ/PRKCI; PDPK1; the complex of RPTOR + MTOR via Phosphatidylinositol-3,4,5-trisphosphate
* PRKCZ/PRKCI -> SLC2A4 (indirect effect)
* PRKCZ/PRKCI ..> SREBF1
* SREBF1 -> ACACA/ACACB; FASN; PKLR; HK1 group (HK1, GCK, 102369501 [HK], 102370019 [HK], 102375051 [HK], 102385635 [HK]) (indirect effect)
* PDPK1 -> AKT1/AKT2/AKT3; RPS6KB2/RPS6KB1 (phosphorylation)
* PDPK1 -> PRKCZ/PRKCI (phosphorylation)
* AKT1/AKT2/AKT3 -> PDE3B; the complex of RPTOR + MTOR (phosphorylation)
* AKT1/AKT2/AKT3 -| FOXO1; GSK3B; BAD; TSC2 (phosphorylation)
* AKT1/AKT2/AKT3 ..> PPP1CA group (PPP1CA, PPP1CC, PPP1CB, PPP1R3C, PPP1R3E, PPP1R3D, PPP1R3A, PPP1R3B); SLC2A4
* GSK3B -| GYS1/GYS2 (phosphorylation)
* GYS1/GYS2 -> Starch
* FOXO1 -+- PPARGC1A
* FOXO1 => G6PC3 group (G6PC3, G6PC2, 102381465 [G6PC], 102381714 [G6PC]); 102383341 [FBP]/102383601 [FBP]; PCK1/PCK2
* PPP1CA group -| PHKG1 group (PHKG1, PHKG2, CALML6, CALM2, CALM3, CALM1, CALML4, PHKB, PHKA2, PHKA1, 102369688 [CALM]) (dephosphorylation)
* PPP1CA group -> GYS1/GYS2 (dephosphorylation)
* PHKG1 group -> PYGL/PYGB/102372584 [PYG] (phosphorylation)
* PYGL/PYGB/102372584 [PYG] -| Starch
* PDE3B -| 3',5'-Cyclic AMP
* 3',5'-Cyclic AMP -> PRKACA group (PRKACA, PRKACB, PRKAR1A, PRKAR1B, PRKAR2A, PRKAR2B)
* PRKACA group -> LIPE (phosphorylation)
* the complex of RPTOR + MTOR -> RPS6KB2/RPS6KB1 (phosphorylation)
* RPS6KB2/RPS6KB1 -> RPS6
* GRB2 -> SOS1/SOS2
* SOS1/SOS2 -> HRAS group (HRAS, KRAS, NRAS, 112547860 [KRAS])
* HRAS group -> BRAF/RAF1
* BRAF/RAF1 -> MAP2K1/MAP2K2 (phosphorylation)
* MAP2K1/MAP2K2 -> MAPK1/102375250 [ERK] (phosphorylation)
* MAPK1/102375250 [ERK] -> MKNK1/102379044 [MKNK]; ELK1 (phosphorylation)
* MKNK1/102379044 [MKNK] -> EIF4E2/EIF4E/EIF4E1B (phosphorylation)
* SHC1 group -> GRB2
* PTPN1 -| INSR; IRS1/IRS2/IRS4 (dephosphorylation)
* INPPL1/102375443 [SHIP2] -| Phosphatidylinositol-3,4,5-trisphosphate
* 102368100 [INPP5A] -| Phosphatidylinositol-3,4,5-trisphosphate
* PRKAA2 group (PRKAA2, PRKAA1, PRKAB1, PRKAB2, PRKAG3, PRKAG2, PRKAG1) -| ACACA/ACACB (phosphorylation)
* INS -> INSR
* MAPK9/MAPK8/102374542 [JNK] -| IRS1/IRS2/IRS4 (phosphorylation)
* IKBKB -| IRS1/IRS2/IRS4 (phosphorylation)
* PTPRF -| INSR; IRS1/IRS2/IRS4 (dephosphorylation)
* PTPRF ..> SHC1 group
* the complex of TSC2 + TSC1 -| RHEB
* RHEB -> the complex of RPTOR + MTOR

Genes
* FASN (102384493): fatty acid synthase isoform X4 [K00665; EC 2.3.1.85]
* 102372584: LOW QUALITY PROTEIN: glycogen phosphorylase, muscle form [K00688; EC 2.4.1.1]
* PYGL (102381976): glycogen phosphorylase, liver form [K00688; EC 2.4.1.1]
* PYGB (102386522): glycogen phosphorylase, brain form [K00688; EC 2.4.1.1]
* GYS1 (102372928): glycogen [starch] synthase, muscle isoform X1 [K00693; EC 2.4.1.11]
* GYS2 (102375223): glycogen [starch] synthase, liver isoform X2 [K00693; EC 2.4.1.11]
* 102369501: hexokinase-3-like [K00844; EC 2.7.1.1]
* 102370019: hexokinase-2 [K00844; EC 2.7.1.1]
* HK1 (102374810): hexokinase-1 [K00844; EC 2.7.1.1]
* 102375051: putative hexokinase HKDC1 isoform X1 [K00844; EC 2.7.1.1]
* 102385635: LOW QUALITY PROTEIN: hexokinase-3 [K00844; EC 2.7.1.1]
* PHKG1 (102372756): phosphorylase b kinase gamma catalytic chain, skeletal muscle/heart isoform [K00871; EC 2.7.11.19]
* PHKG2 (102380957): phosphorylase b kinase gamma catalytic chain, liver/testis isoform [K00871; EC 2.7.11.19]
* PIK3CB (102372482): phosphatidylinositol 4,5-bisphosphate 3-kinase catalytic subunit beta isoform isoform X1 [K00922; EC 2.7.1.153]
* PIK3CA (102387818): phosphatidylinositol 4,5-bisphosphate 3-kinase catalytic subunit alpha isoform [K00922; EC 2.7.1.153]
* PIK3CD (102388304): phosphatidylinositol 4,5-bisphosphate 3-kinase catalytic subunit delta isoform isoform X1 [K00922; EC 2.7.1.153]
* G6PC3 (102381208): glucose-6-phosphatase 3 [K01084; EC 3.1.3.9]
* 102381465: glucose-6-phosphatase-like [K01084; EC 3.1.3.9]
* 102381714: glucose-6-phosphatase [K01084; EC 3.1.3.9]
* G6PC2 (102385680): glucose-6-phosphatase 2 [K01084; EC 3.1.3.9]
* 102368100: type I inositol 1,4,5-trisphosphate 5-phosphatase-like [K01106; EC 3.1.3.56]
* PCK1 (102377413): phosphoenolpyruvate carboxykinase, cytosolic [GTP] [K01596; EC 4.1.1.32]
* PCK2 (102384985): phosphoenolpyruvate carboxykinase [GTP], mitochondrial [K01596; EC 4.1.1.32]
* ACACB (102388393): acetyl-CoA carboxylase 2 isoform X1 [K01946; EC 6.4.1.2, 6.3.4.14, 2.1.3.15]
* BAD (112548233): bcl2-associated agonist of cell death [K02158]
* CALML6 (102369607): calmodulin-like protein 6 isoform X1 [K02183]
* 102369688: calmodulin-alpha-like [K02183]
* CALM2 (102373272): calmodulin-2 [K02183]
* CALM3 (102374592): calmodulin-3 [K02183]
* CALM1 (102381160): calmodulin-1 [K02183]
* CALML4 (102381186): calmodulin-like protein 4 isoform X1 [K02183]
* PIK3R2 (102377899): phosphatidylinositol 3-kinase regulatory subunit beta isoform X1 [K02649]
* 102380057: phosphatidylinositol 3-kinase regulatory subunit gamma [K02649]
* PIK3R1 (102382060): phosphatidylinositol 3-kinase regulatory subunit alpha isoform X1 [K02649]
* HRAS (102380807): GTPase HRas [K02833]
* RPS6 (102382192): 40S ribosomal protein S6 [K02991]
* GSK3B (102387985): glycogen synthase kinase-3 beta isoform X3 [K03083; EC 2.7.11.26]
* SOS1 (102382733): son of sevenless homolog 1 isoform X1 [K03099]
* SOS2 (102387180): LOW QUALITY PROTEIN: son of sevenless homolog 2 [K03099]
* EIF4E2 (102375341): eukaryotic translation initiation factor 4E type 2 isoform X1 [K03259]
* EIF4E (102385107): eukaryotic translation initiation factor 4E [K03259]
* EIF4E1B (102386145): eukaryotic translation initiation factor 4E type 1B [K03259]
* 102383341: fructose-1,6-bisphosphatase 1 [K03841; EC 3.1.3.11]
* 102383601: fructose-1,6-bisphosphatase isozyme 2 [K03841; EC 3.1.3.11]
* PRKACA (102369602): cAMP-dependent protein kinase catalytic subunit alpha isoform X1 [K04345; EC 2.7.11.11]
* PRKACB (102373080): cAMP-dependent protein kinase catalytic subunit beta isoform X2 [K04345; EC 2.7.11.11]
* GRB2 (102376596): growth factor receptor-bound protein 2 isoform X1 [K04364]
* BRAF (102380007): serine/threonine-protein kinase B-raf [K04365; EC 2.7.11.1]
* RAF1 (102374398): RAF proto-oncogene serine/threonine-protein kinase isoform X1 [K04366; EC 2.7.11.1]
* MAP2K1 (102373880): dual specificity mitogen-activated protein kinase kinase 1 [K04368; EC 2.7.12.2]
* MAP2K2 (102375508): dual specificity mitogen-activated protein kinase kinase 2 [K04369; EC 2.7.12.2]
* 102375250: glycogen synthase kinase-3 alpha-like [K04371; EC 2.7.11.24]
* MAPK1 (102376690): mitogen-activated protein kinase 1 [K04371; EC 2.7.11.24]
* MKNK1 (102378414): LOW QUALITY PROTEIN: MAP kinase-interacting serine/threonine-protein kinase 1 [K04372; EC 2.7.11.1]
* 102379044: MAP kinase-interacting serine/threonine-protein kinase 2 isoform X1 [K04372; EC 2.7.11.1]
* ELK1 (112547857): ETS domain-containing protein Elk-1 isoform X1 [K04375]
* CRKL (102371723): C-crk adapter molecule crk [K04438]
* CRK (102377791): C-crk adapter molecule crk [K04438]
* 102374542: mitogen-activated protein kinase 10 isoform X6 [K04440; EC 2.7.11.24]
* MAPK9 (102376040): mitogen-activated protein kinase 9 isoform X2 [K04440; EC 2.7.11.24]
* MAPK8 (102376154): mitogen-activated protein kinase 8 isoform X1 [K04440; EC 2.7.11.24]
* AKT1 (102372104): RAC-alpha serine/threonine-protein kinase isoform X1 [K04456; EC 2.7.11.1]
* AKT2 (102388207): RAC-beta serine/threonine-protein kinase [K04456; EC 2.7.11.1]
* AKT3 (102388514): RAC-gamma serine/threonine-protein kinase isoform X2 [K04456; EC 2.7.11.1]
* INS (102378642): insulin [K04526]
* INSR (102378715): insulin receptor isoform X1 [K04527; EC 2.7.10.1]
* RPS6KB2 (102370189): ribosomal protein S6 kinase beta-2 isoform X1 [K04688; EC 2.7.11.1]
* RPS6KB1 (102387892): ribosomal protein S6 kinase beta-1 isoform X1 [K04688; EC 2.7.11.1]
* SOCS1 (102376072): suppressor of cytokine signaling 1 [K04694]
* 102388724: suppressor of cytokine signaling 1-like [K04694]
* SOCS2 (102388356): suppressor of cytokine signaling 2 [K04695]
* SOCS3 (102386715): suppressor of cytokine signaling 3 [K04696]
* SOCS4 (102384587): suppressor of cytokine signaling 4 [K04697]
* CBL (102372644): E3 ubiquitin-protein ligase CBL isoform X1 [K04707; EC 2.3.2.27]
* PRKAR1A (102375255): cAMP-dependent protein kinase regulator [K04739]
* PRKAR1B (102384066): cAMP-dependent protein kinase regulator [K04739]
* PRKAR2A (102384096): cAMP-dependent protein kinase regulator [K04739]
* PRKAR2B (102385933): cAMP-dependent protein kinase regulator [K04739]
* PTPRF (102387810): LOW QUALITY PROTEIN: receptor-type tyrosine-protein phosphatase F [K05695; EC 3.1.3.48]
* PTPN1 (102371275): tyrosine-protein phosphatase non-receptor type 1 isoform X1 [K05696; EC 3.1.3.48]
* PRKCI (102384907): protein kinase C iota type [K06069; EC 2.7.11.13]
* SORBS1 (102376746): sorbin and SH3 domain containing protein 1 [K06086]
* PPP1CA (102373171): serine/threonine-protein phosphatase PP1-alpha catalytic subunit [K06269; EC 3.1.3.16]
* PPP1CC (102375415): serine/threonine-protein phosphatase PP1-gamma catalytic subunit [K06269; EC 3.1.3.16]
* PPP1CB (102383008): serine/threonine-protein phosphatase PP1-beta catalytic subunit isoform X1 [K06269; EC 3.1.3.16]
* PDPK1 (102383992): 3-phosphoinositide-dependent protein kinase 1 isoform X1 [K06276; EC 2.7.11.1]
* RAPGEF1 (102376116): Rap guanine nucleotide exchange factor 1 [K06277]
* SHC1 (102376721): SHC-transforming protein 1 [K06279]
* IRS2 (102374791): insulin receptor substrate 2 [K07187]
* IRS4 (102382907): insulin receptor substrate 2 [K07187]
* LIPE (102386893): LOW QUALITY PROTEIN: hormone-sensitive lipase [K07188; EC 3.1.1.79]
* PPP1R3C (102368459): protein phosphatase 1 regulatory subunit 3A/B/C/D/E [K07189]
* PPP1R3E (102382028): protein phosphatase 1 regulatory subunit 3A/B/C/D/E [K07189]
* PPP1R3D (102385358): protein phosphatase 1 regulatory subunit 3A/B/C/D/E [K07189]
* PPP1R3A (102387643): protein phosphatase 1 regulatory subunit 3A/B/C/D/E [K07189]
* PPP1R3B (102388852): protein phosphatase 1 regulatory subunit 3A/B/C/D/E [K07189]
* PHKB (102371423): phosphorylase kinase alpha/beta subunit [K07190]
* PHKA2 (102371729): phosphorylase kinase alpha/beta subunit [K07190]
* PHKA1 (102375615): phosphorylase kinase alpha/beta subunit [K07190]
* SLC2A4 (102370597): solute carrier family 2, facilitated glucose transporter member 4 [K07191]
* FLOT2 (102372416): LOW QUALITY PROTEIN: flotillin-2 [K07192]
* FLOT1 (102382280): LOW QUALITY PROTEIN: flotillin-1 [K07192]
* SH2B2 (102369800): SH2B adapter protein 2 [K07193]
* RHOQ (102374270): rho-related GTP-binding protein RhoQ [K07194]
* EXOC7 (102382943): exocyst complex component 7 isoform X6 [K07195]
* TRIP10 (102371559): cdc42-interacting protein 4 [K07196]
* SREBF1 (102380092): sterol regulatory element-binding protein 1 isoform X1 [K07197]
* PRKAA2 (102374152): 5'-AMP-activated protein kinase catalytic subunit alpha-2 [K07198; EC 2.7.11.31]
* PRKAA1 (102375567): 5'-AMP-activated protein kinase catalytic subunit alpha-1 isoform X1 [K07198; EC 2.7.11.31]
* PRKAB1 (102382402): 5'-AMP-activated protein kinase, regulatory beta subunit [K07199]
* PRKAB2 (102383969): 5'-AMP-activated protein kinase, regulatory beta subunit [K07199]
* PRKAG3 (102377007): 5'-AMP-activated protein kinase, regulatory gamma subunit [K07200]
* PRKAG2 (102381631): 5'-AMP-activated protein kinase, regulatory gamma subunit [K07200]
* PRKAG1 (102383827): 5'-AMP-activated protein kinase, regulatory gamma subunit [K07200]
* FOXO1 (102388853): forkhead box protein O1 [K07201]
* PPARGC1A (102370719): peroxisome proliferator-activated receptor gamma coactivator 1-alpha isoform X1 [K07202]
* MTOR (102372197): serine/threonine-protein kinase mTOR isoform X2 [K07203; EC 2.7.11.1]
* RPTOR (102388292): regulatory-associated protein of mTOR [K07204]
* TSC1 (102383470): LOW QUALITY PROTEIN: hamartin [K07206]
* TSC2 (102387523): tuberin isoform X1 [K07207]
* RHEB (102381385): GTP-binding protein Rheb isoform X1 [K07208]
* IKBKB (102377560): inhibitor of nuclear factor kappa-B kinase subunit beta [K07209; EC 2.7.11.10]
* KRAS (102373235): GTPase KRas [K07827]
* 112547860: GTPase HRas-like [K07827]
* NRAS (102382019): GTPase NRas [K07828]
* ACACA (102370114): acetyl-CoA carboxylase 1 [K11262; EC 6.4.1.2, 6.3.4.14, 2.1.3.15]
* PKLR (102373250): pyruvate kinase PKLR [K12406; EC 2.7.1.40]
* GCK (102373336): glucokinase [K12407; EC 2.7.1.2]
* PDE3B (102368588): cGMP-inhibited 3',5'-cyclic phosphodiesterase B isoform X1 [K13296; EC 3.1.4.17]
* 102375443: phosphatidylinositol 3,4,5-trisphosphate 5-phosphatase 2-like isoform X1 [K15909; EC 3.1.3.86]
* INPPL1 (102388319): phosphatidylinositol 3,4,5-trisphosphate 5-phosphatase 2 [K15909; EC 3.1.3.86]
* IRS1 (102372136): insulin receptor substrate 1 [K16172]
* SHC2 (102383911): SHC-transforming protein 2 [K17447]
* SHC3 (102374227): SHC-transforming protein 3 [K17448]
* SHC4 (102383468): SHC-transforming protein 4 [K17449]
* TBC1D4 (102388828): TBC1 domain family member 4 [K17902]
* PRKCZ (102378910): protein kinase C zeta type isoform X1 [K18952; EC 2.7.11.13]
* CBLB (102384451): E3 ubiquitin-protein ligase CBL-B isoform X1 [K22517; EC 2.3.2.27]

Name of this pathway: Insulin signaling pathway - Alligator sinensis (Chinese alligator)
KEGG pathway asn04910
Class: Organismal Systems > Endocrine system
